Two-component system - Hymenobacter canadensis
KEGG pathway hcw02020
Organism: Hymenobacter canadensis (Prokaryotes > Bacteria > Bacteroidota > Hymenobacter)
Projected from a reference pathway through KEGG orthologs, so not all of it need apply to this organism.
Class: Environmental Information Processing > Signal transduction

Interactions and regulation (reference wiring, genes placed by orthology)
Orthophosphate is linked to O3303_11670 [phoR] (relation type not given).
O3303_11670 [phoR] activates O3303_11665 [phoB1] by phosphorylation.
O3303_11665 [phoB1] induces expression of O3303_19555 [phoD]/O3303_09480 [phoD].
Potassium cation activates O3303_15465 [kdpD].
Oxygen is linked to O3303_00625 [nreB] (relation type not given).
The complex of O3303_03820 [cheA] + O3303_03805 [cheW] activates O3303_03810 [cheY] and O3303_19515 [cheB]/O3303_03815 [cheB]/O3303_07565 [cheBR] by phosphorylation.

Genes
O3303_11670: ATP-binding protein [K07636; EC 2.7.13.3]
O3303_11665: response regulator transcription factor [K07658]
O3303_19555: alkaline phosphatase D family protein [K01113; EC 3.1.3.1]
O3303_09480: alkaline phosphatase D family protein [K01113; EC 3.1.3.1]
O3303_20310: PstS family phosphate ABC transporter substrate-binding protein [K02040]
O3303_11840: Do family serine endopeptidase [K04771; EC 3.4.21.107]
O3303_16250: serine protease [K04771; EC 3.4.21.107]
O3303_15465: sensor protein KdpD [K07646; EC 2.7.13.3]
kdpA (O3303_15495): potassium-transporting ATPase subunit KdpA [K01546]
kdpB (O3303_15490): potassium-transporting ATPase subunit KdpB [K01547; EC 7.2.2.6]
O3303_15485: K(+)-transporting ATPase subunit C [K01548]
O3303_10090: COX15/CtaA family protein [K02259; EC 1.17.99.9]
dnaA (O3303_10485): chromosomal replication initiator protein DnaA [K02313]
O3303_09560: M15 family metallopeptidase [K08641; EC 3.4.13.22]
O3303_21625: lantibiotic dehydratase [K20483; EC 3.13.2.4]
O3303_01275: response regulator transcription factor [K07684]
O3303_00625: sensor histidine kinase [K07683; EC 2.7.13.3]
O3303_06735: glutamine synthetase III [K01915; EC 6.3.1.2]
O3303_03715: acetyl-CoA C-acyltransferase [K00626; EC 2.3.1.9]
O3303_02750: cation:dicarboxylase symporter family transporter [K11103]
rpoN (O3303_16085): RNA polymerase factor sigma-54 [K03092]
O3303_07565: PAS domain-containing protein [K13924; EC 2.1.1.80, 3.1.1.61]
O3303_03805: chemotaxis protein CheW [K03408]
O3303_03820: chemotaxis protein CheA [K03407; EC 2.7.13.3]
O3303_03810: response regulator [K03413]
O3303_19515: chemotaxis protein CheB [K03412; EC 3.1.1.61, 3.5.1.44]
O3303_03815: CheB methylesterase domain-containing protein [K03412; EC 3.1.1.61, 3.5.1.44]
O3303_06905: ATP-binding protein [K11354; EC 2.7.13.3]
O3303_07855: response regulator [K11443]
O3303_05480: response regulator [K10914]
O3303_08920: c-type cytochrome [K08738]
ccoN (O3303_05465): cytochrome-c oxidase, cbb3-type subunit I [K15862; EC 7.1.1.9]
O3303_05455: c-type cytochrome [K00406]
O3303_00580: TolC family protein [K12340]
O3303_05920: TolC family protein [K12340]
O3303_16385: TolC family protein [K12340]
O3303_02115: polysaccharide export protein [K01991]
O3303_02285: polysaccharide export protein [K01991]
O3303_12460: polysaccharide biosynthesis tyrosine autokinase [K16692; EC 2.7.10.3]
O3303_02110: polysaccharide biosynthesis tyrosine autokinase [K16692; EC 2.7.10.3]
O3303_02280: GumC family protein [K16692; EC 2.7.10.3]
O3303_13905: RNA polymerase sigma-70 factor [K23514]
O3303_05745: Hpt domain-containing protein [K20976]
